AMP biosynthesis via de novo pathway in Limosilactobacillus equigenerosi DSM 18793 = JCM 14505

Class: Purine metabolism. Proteins placed by automatic annotation (unreviewed entries).

Sub-pathway: AMP from IMP
Step 1 of 2: adenylosuccinate synthase (EC 6.3.4.4). Genes: purA (FC21_GL001207, A0A0R1V3T0)
  IMP + L-aspartate + GTP = N(6)-(1,2-dicarboxyethyl)-AMP + GDP + phosphate + 2 H(+) [RHEA:15753]
Step 2 of 2: adenylosuccinate lyase (EC 4.3.2.2). Genes: FC21_GL001242 (A0A0R1UTH4)
  (2S)-2-[5-amino-1-(5-phospho-beta-D-ribosyl)imidazole-4-carboxamido]succinate = 5-amino-1-(5-phospho-beta-D-ribosyl)imidazole-4-carboxamide + fumarate [RHEA:23920]
  N(6)-(1,2-dicarboxyethyl)-AMP = fumarate + AMP [RHEA:16853]
